Trehalose biosynthesis in Methylacidimicrobium tartarophylax

Class: Glycan biosynthesis. Proteins placed by automatic annotation (unreviewed entries).

Other members. Genes: treZ (MAMT_00015, A0A5E6M7J3)
